Amino sugar and nucleotide sugar metabolism in Mycobacteroides immunogenum
Subsystem of 83262.18 (emmamglass/ProbioticsAndWomensHealth), a genome-scale metabolic model of Mycobacteroides immunogenum. It holds 12 reactions and 20 genes.
The model file names no subsystems; reactions are grouped by the subsystem or pathway that their identifiers have in BiGG, VMH, KEGG or MetaCyc, so a group may be only a fragment of its pathway.
Gene identifiers with a prefix, such as rbar:AWN76_000305, appear to be sequence matches in KEGG and can belong to other species.

1. chitobiose N-acetylglucosaminohydrolase, EC 3.2.1.52
   Chitobiose + H2O <=> 2 N-Acetyl-beta-D-glucosamine  (cytosol)
   Genes: rbar:AWN76_000305 or miz:BAB75_25280 or srm:SRM_00449 or pth:PTH_2281 or sru:SRU_0372 or rmr:Rmar_0925 or sst:SSUST3_0785 or rmg:Rhom172_1941

2. UDP-N-acetylmuramate:NADP+ oxidoreductase, EC 1.1.1.158, 1.3.1.98
   NADP + UDP-MurNAc <=> UDP-N-acetylglucosamine enolpyruvate + NADPH + H+  (cytosol)
   Genes: miz:BAB75_23325

3. UDP-N-acetylmuramate:NADP+ oxidoreductase, EC 1.1.1.158, 1.3.1.98
   UDP-MurNAc + NAD <=> NADH + H+ + UDP-N-acetylglucosamine enolpyruvate  (cytosol)
   Genes: miz:BAB75_23325

4. CDP-4-dehydro-3,6-dideoxy-D-glucose:NAD+ 3-oxydoreductase, EC 1.17.1.1
   CDP-4-dehydro-3,6-dideoxy-D-glucose + H2O + NAD <=> CDP-4-dehydro-6-deoxy-D-glucose + NADH + H+  (cytosol)
   Genes: mmob:F6R98_02640 or acu:Atc_1922 or crz:D1345_04370

5. CDP-4-dehydro-3,6-dideoxy-D-glucose:NADP+ 3-oxydoreductase, EC 1.17.1.1
   H2O + NADP + CDP-4-dehydro-3,6-dideoxy-D-glucose <=> NADPH + H+ + CDP-4-dehydro-6-deoxy-D-glucose  (cytosol)
   Genes: mmob:F6R98_02640 or acu:Atc_1922 or crz:D1345_04370

6. N-Acetyl-D-glucosamine-6-phosphate amidohydrolase, EC 3.5.1.25
   N-Acetyl-D-glucosamine 6-phosphate + H2O <=> Acetate + D-Glucosamine phosphate  (cytosol)
   Genes: miz:BAB75_02330

7. Phosphoglucosamine Mutase, EC 5.4.2.10
   D-Glucosamine phosphate <=> D-Glucosamine1-phosphate  (cytosol)
   Genes: miz:BAB75_21370

8. Glucosamine-1-Phosphate N-Acetyltransferase, EC 2.3.1.157
   D-Glucosamine1-phosphate + Acetyl-CoA => CoA + H+ + N-Acetyl-D-glucosamine1-phosphate  (cytosol)
   Genes: miz:BAB75_06095

9. Udp-N-Acetylglucosamine Diphosphorylase, EC 2.7.7.23
   N-Acetyl-D-glucosamine1-phosphate + UTP <=> PPi + UDP-N-acetylglucosamine  (cytosol)
   Genes: miz:BAB75_06095

10. Phosphoenolpyruvate:Udp-N-Acetyl-D-Glucosamine 1-Carboxyvinyl-Transferase, EC 2.5.1.7
   UDP-N-acetylglucosamine + Phosphoenolpyruvate => UDP-N-acetylglucosamine enolpyruvate + Phosphate  (cytosol)
   Genes: cet:B8281_17390 or mik:FOE78_13860 or miz:BAB75_07865

11. Atp:D-Glucosamine 6-Phosphotransferase, EC 2.7.1.1, 2.7.1.8
   GLUM + ATP <=> ADP + H+ + D-Glucosamine phosphate  (cytosol)
   Genes: miz:BAB75_02340

12. rxn07474, EC 2.6.1.87, 2.6.1.92
   UDP-L-Ara4O + L-Glutamate <=> UDP-L-Ara4N + 2-Oxoglutarate  (cytosol)
   Genes: dol:Dole_2465

Genes: rbar:AWN76_000305, miz:BAB75_25280, srm:SRM_00449, pth:PTH_2281, sru:SRU_0372, rmr:Rmar_0925, sst:SSUST3_0785, rmg:Rhom172_1941, miz:BAB75_23325, cet:B8281_17390, mik:FOE78_13860, miz:BAB75_07865, mmob:F6R98_02640, acu:Atc_1922, crz:D1345_04370, miz:BAB75_02330, miz:BAB75_06095, miz:BAB75_21370, dol:Dole_2465, miz:BAB75_02340